Riboflavin biosynthesis in Natranaeroarchaeum sulfidigenes

Class: Cofactor biosynthesis. Proteins placed by automatic annotation (unreviewed entries).

Sub-pathway: 2-hydroxy-3-oxobutyl phosphate from D-ribulose 5-phosphate
Step 1 of 1: 3,4-dihydroxy-2-butanone-4-phosphate synthase (EC 4.1.99.12). Genes: ribB (AArcS_0243, A0A897MNH4)
  D-ribulose 5-phosphate = (2S)-2-hydroxy-3-oxobutyl phosphate + formate + H(+) [RHEA:18457]

Sub-pathway: riboflavin from 2-hydroxy-3-oxobutyl phosphate and 5-amino-6-(D-ribitylamino)uracil
Step 1 of 2: 6,7-dimethyl-8-ribityllumazine synthase (EC 2.5.1.78). Genes: ribH (AArcS_1930, A0A897MRK0)
  (2S)-2-hydroxy-3-oxobutyl phosphate + 5-amino-6-(D-ribitylamino)uracil = 6,7-dimethyl-8-(1-D-ribityl)lumazine + phosphate + 2 H2O + H(+) [RHEA:26152]

Not placed at a step:
Member: 2,5-diamino-6-(ribosylamino)-4(3H)-pyrimidinone 5'-phosphate reductase (EC 1.1.1.302). Genes: ribD (AArcS_1491, A0A897MQ35)
  2,5-diamino-6-(1-D-ribitylamino)pyrimidin-4(3H)-one 5'-phosphate + NAD(+) = 2,5-diamino-6-(1-D-ribosylamino)pyrimidin-4(3H)-one 5'-phosphate + NADH + H(+) [RHEA:27274]
  2,5-diamino-6-(1-D-ribitylamino)pyrimidin-4(3H)-one 5'-phosphate + NADP(+) = 2,5-diamino-6-(1-D-ribosylamino)pyrimidin-4(3H)-one 5'-phosphate + NADPH + H(+) [RHEA:27278]
